Tyrosine metabolism - Streptomyces changanensis
KEGG pathway schg00350
Organism: Streptomyces changanensis (Prokaryotes > Bacteria > Actinomycetota > Streptomyces)
Derived from the reference map by orthology, which does not show that the pathway is active here.
Class: Metabolism > Amino acid metabolism

[Tyrosine degradation, tyrosine => homogentisate (module M00044, partly present)]
(1) L-Tyrosine <=> 3-(4-Hydroxyphenyl)pyruvate. L-Tyrosine + 2-Oxoglutarate <=> 3-(4-Hydroxyphenyl)pyruvate + L-Glutamate (R00734, EC 2.6.1.1, 2.6.1.9). Catalysed by aspartate aminotransferase: NRO40_17810; aspartate aminotransferase: NRO40_24815; histidinol-phosphate aminotransferase: cobC (NRO40_06055), NRO40_06875, NRO40_09980, hisC (NRO40_15155), NRO40_23655.
(2) 3-(4-Hydroxyphenyl)pyruvate => Homogentisate. 3-(4-Hydroxyphenyl)pyruvate + Oxygen <=> Homogentisate + CO2 (R02521, EC 1.13.11.27). Catalysed by 4-hydroxyphenylpyruvate dioxygenase: hppD (NRO40_10905).
(3) Homogentisate => 4-Maleylacetoacetate. Homogentisate + Oxygen <=> 4-Maleylacetoacetate (R02519, EC 1.13.11.5). Catalysed by homogentisate 1,2-dioxygenase: hmgA (NRO40_05370).
(4) 4-Maleylacetoacetate => 4-Fumarylacetoacetate. Reaction R03181. No gene is listed for this step.
(5) 4-Fumarylacetoacetate => Acetoacetate + Fumarate. Acetoacetate + Fumarate <=> 4-Fumarylacetoacetate + H2O (R01364, EC 3.7.1.2). Catalysed by fumarylacetoacetase: fahA (NRO40_17625).

[Further reactions]
* L-Tyrosine => 3,4-Dihydroxy-L-phenylalanine. L-Tyrosine + Oxygen <=> 3,4-Dihydroxy-L-phenylalanine + H2O (R00731, EC 1.14.18.1). Catalysed by tyrosinase: NRO40_16485.
* 5,6-Dihydroxyindole => Indole-5,6-quinone. 2 5,6-Dihydroxyindole + Oxygen <=> 2 Indole-5,6-quinone + 2 H2O (R04884, EC 1.14.18.1). Catalysed by tyrosinase: NRO40_16485.
* Tyramine => 4-Hydroxyphenylacetaldehyde. Tyramine + H2O + Oxygen <=> 4-Hydroxyphenylacetaldehyde + Ammonia + Hydrogen peroxide (R02382, EC 1.4.3.4). Catalysed by monoamine oxidase: NRO40_02565.
* Maleylpyruvate <=> 3-Fumarylpyruvate (R03868, EC 5.2.1.4). Catalysed by maleylpyruvate isomerase: NRO40_06510.
* L-Tyrosine => Dopaquinone. 3,4-Dihydroxy-L-phenylalanine + L-Tyrosine + Oxygen <=> Dopaquinone + 3,4-Dihydroxy-L-phenylalanine + H2O (R02078, EC 1.14.18.1). Catalysed by tyrosinase: NRO40_16485.
* Succinate semialdehyde => Succinate. Succinate semialdehyde + NAD+ + H2O <=> Succinate + NADH + H+ (R00713, EC 1.2.1.16). Catalysed by succinate-semialdehyde dehydrogenase / glutarate-semialdehyde dehydrogenase: NRO40_01590, NRO40_18275.
* Succinate semialdehyde => Succinate. Succinate semialdehyde + NADP+ + H2O <=> Succinate + NADPH + H+ (R00714, EC 1.2.1.16, 1.2.1.79). Catalysed by succinate-semialdehyde dehydrogenase / glutarate-semialdehyde dehydrogenase: NRO40_01590, NRO40_18275.
* Dopamine => 3,4-Dihydroxyphenylacetaldehyde. Dopamine + H2O + Oxygen <=> 3,4-Dihydroxyphenylacetaldehyde + Ammonia + Hydrogen peroxide (R04300, EC 1.4.3.4). Catalysed by monoamine oxidase: NRO40_02565.
* 3-Methoxytyramine => 3-Methoxy-4-hydroxyphenylacetaldehyde. 3-Methoxytyramine + H2O + Oxygen <=> 3-Methoxy-4-hydroxyphenylacetaldehyde + Hydrogen peroxide + Ammonia (R04890, EC 1.4.3.4). Catalysed by monoamine oxidase: NRO40_02565.
* L-Noradrenaline => 3,4-Dihydroxymandelaldehyde. L-Noradrenaline + H2O + Oxygen <=> 3,4-Dihydroxymandelaldehyde + Ammonia + Hydrogen peroxide (R02532, EC 1.4.3.4). Catalysed by monoamine oxidase: NRO40_02565.
* L-Normetanephrine => 3-Methoxy-4-hydroxyphenylglycolaldehyde. L-Normetanephrine + H2O + Oxygen <=> 3-Methoxy-4-hydroxyphenylglycolaldehyde + Ammonia + Hydrogen peroxide (R04893, EC 1.4.3.4). Catalysed by monoamine oxidase: NRO40_02565.
* L-Adrenaline => 3,4-Dihydroxymandelaldehyde. L-Adrenaline + H2O + Oxygen <=> 3,4-Dihydroxymandelaldehyde + Methylamine + Hydrogen peroxide (R02919, EC 1.4.3.4). Catalysed by monoamine oxidase: NRO40_02565.
* L-Metanephrine => 3-Methoxy-4-hydroxyphenylglycolaldehyde. L-Metanephrine + H2O + Oxygen <=> 3-Methoxy-4-hydroxyphenylglycolaldehyde + Hydrogen peroxide + Methylamine (R04894, EC 1.4.3.4). Catalysed by monoamine oxidase: NRO40_02565.
* 3,4-Dihydroxyphenylethyleneglycol <=> 3,4-Dihydroxymandelaldehyde. 3,4-Dihydroxyphenylethyleneglycol + NAD+ <=> 3,4-Dihydroxymandelaldehyde + NADH + H+ (R04880, EC 1.1.1.1). Catalysed by S-(hydroxymethyl)glutathione dehydrogenase / alcohol dehydrogenase: NRO40_05345.

[Compounds on the reference map, across all species]
Pyruvate; Succinate; L-Tyrosine; Fumarate; Phenol; Acetoacetate; Succinate semialdehyde; 3,4-Dihydroxy-L-phenylalanine; Tyramine; Hydroquinone; Homogentisate; L-Noradrenaline; 2,5-Dihydroxybenzoate; 4-Hydroxyphenylacetate; L-Adrenaline; 4-Coumarate; Dopaquinone; 4-Maleylacetoacetate; 3,5-Diiodo-L-tyrosine; 4-Fumarylacetoacetate; 3,4-Dihydroxyphenylacetate; 3-(4-Hydroxyphenyl)pyruvate; Maleic acid; L-Dopachrome; Thyroxine; Rosmarinate; Maleylpyruvate; N-Methyltyramine; Triiodothyronine; 3-Fumarylpyruvate; 3-Iodo-L-tyrosine; 2-Oxohept-3-enedioate; 4-Chlorophenylacetate; Dopamine; 4-Hydroxyphenylacetaldehyde; (R)-3-(4-Hydroxyphenyl)lactate; 3,4-Dihydroxyphenylacetaldehyde; 3-(3,4-Dihydroxyphenyl)pyruvate; 5-Carboxy-2-oxohept-3-enedioate; 5,6-Dihydroxyindole-2-carboxylate; 5-Carboxymethyl-2-hydroxymuconate; 3-Amino-3-(4-hydroxyphenyl)propanoate; 2-Hydroxy-5-carboxymethylmuconate semialdehyde; 4-(L-Alanin-3-yl)-2-hydroxy-cis,cis-muconate 6-semialdehyde; 5-(L-Alanin-3-yl)-2-hydroxy-cis,cis-muconate 6-semialdehyde; 4-Hydroxyphenylacetyl-CoA; 2-Hydroxy-3-(4-hydroxyphenyl)propenoate; 3,4-Dihydroxyphenylethyleneglycol; 3,4-Dihydroxymandelaldehyde; 5,6-Dihydroxyindole; Indole-5,6-quinone; 3,4-Dihydroxymandelate; 3-Methoxy-4-hydroxyphenylacetaldehyde; Homovanillate; 3-Methoxy-4-hydroxyphenylglycolaldehyde; 3-Methoxy-4-hydroxymandelate; Gentisate aldehyde; 3-Methoxytyramine; L-Metanephrine; L-Normetanephrine; 3-Hydroxyphenylacetate; 3-Methoxy-4-hydroxyphenylethyleneglycol; 4-Hydroxyphenylacetylglutamic acid; p-Hydroxyphenylacetylglycine; 2-Hydroxyhepta-2,4-dienedioate; 2-Carboxy-2,3-dihydro-5,6-dihydroxyindole; 4-Hydroxyphenylethanol; Salidroside; Stizolobate; Stizolobinate; Hordenine; 2,4-Dihydroxyhept-2-enedioate; 3,4-Dihydroxyphenylpropanoate; Cysteinyldopa; Phaeomelanin; Eumelanin; 5,6-Indolequinone-2-carboxylic acid; (R)-3-(3,4-Dihydroxyphenyl)lactate; Atromentin

[Related pathways]
* Citrate cycle (TCA cycle); Phenylalanine metabolism; Phenylalanine, tyrosine and tryptophan biosynthesis; Pyruvate metabolism; Butanoate metabolism
